Organism: Rattus norvegicus (translated from human by orthology)

Regulation collected from pathway and interaction resources:
1. Foxp3 regulates transcription of [this gene product] [HTRIdb; PMID 20554955]

Target: ENSRNOG00000071008
Identifier: A0A8I6AE11